Glycerol degradation via glycerol kinase pathway in Glycomyces sambucus

Class: Polyol metabolism. Proteins placed by automatic annotation (unreviewed entries).

Sub-pathway: sn-glycerol 3-phosphate from glycerol
Step 1 of 1: glycerol kinase (EC 2.7.1.30). Genes: glpK (SAMN05216298_2827, A0A1G9HTS6)
  glycerol + ATP = sn-glycerol 3-phosphate + ADP + H(+) [RHEA:21644]
